A KEGG organism pathway
Organism: Salinispira pacifica (Prokaryotes > Bacteria > Spirochaetota > Salinispira)
Projected from a reference pathway through KEGG orthologs, so not all of it need apply to this organism.

Reactions
* L-Glutamate => L-Glutamyl 5-phosphate. ATP + L-Glutamate <=> ADP + L-Glutamyl 5-phosphate (R00239, EC 2.7.2.11). Catalysed by glutamate 5-kinase: L21SP2_0457.
* L-Glutamyl 5-phosphate => L-Glutamate 5-semialdehyde. L-Glutamate 5-semialdehyde + Orthophosphate + NADP+ <=> L-Glutamyl 5-phosphate + NADPH + H+ (R03313, EC 1.2.1.41). Catalysed by glutamate-5-semialdehyde dehydrogenase: L21SP2_0458.

The pathway described above: Carbapenem biosynthesis - Salinispira pacifica
KEGG pathway slr00332
Class: Metabolism > Biosynthesis of other secondary metabolites

Carbapenems are broad-spectrum beta-lactam antibiotics, which are often considered as the antibiotics of last resort. A naturally occurring carbapenem, thienamycin, was first discovered in Streptomyces cattleya. This diagram shows how a simple carbapenem, carbapenem-3-carboxylate, is synthesized from malonyl-CoA and pyrroline-5-carboxylate. For structurally complex carbapenems, such as thienamycin, olivanic acid, epi-thienamycin and carbapenems of the OA-6129 group, uncertainty remains about the mechanism and timing for the inversion of the C-5 carbapenam bridgehead, the desaturation of the C-2/C-3 bond and the attachment of the C-2 and C-6 side chains.
